RNA processing > pre-mRNA splicing > spliceosome-associated non-snRNP factor activities > splicing factor (SLU7)
Carpinus fangiana, MapMan bin assignment (PLAZA 5.0)

Identifier: 16.2.6.9
Parent bin: RNA processing > pre-mRNA splicing > spliceosome-associated non-snRNP factor activities

Genes assigned to this bin (2):
- Cfa002423
- Cfa024276
